Organism: Kosakonia quasisacchari. Proteins placed by automatic annotation (unreviewed entries).

Member. Genes: E0L21_10625 (A0A4R0HF70)
  apo-[peptidyl-carrier protein] + CoA = holo-[peptidyl-carrier protein] + adenosine 3',5'-bisphosphate + H(+) [RHEA:46228]
  apo-[aryl-carrier protein] + CoA = holo-[aryl-carrier protein] + adenosine 3',5'-bisphosphate + H(+) [RHEA:48404]
Member. Genes: E0L21_05425 (A0A4R0HVH5)
  apo-[aryl-carrier protein] + CoA = holo-[aryl-carrier protein] + adenosine 3',5'-bisphosphate + H(+) [RHEA:48404]
  apo-[peptidyl-carrier protein] + CoA = holo-[peptidyl-carrier protein] + adenosine 3',5'-bisphosphate + H(+) [RHEA:46228]
Other members. Genes: entH (E0L21_00935, A0A4R0HWF7)

Pathway: enterobactin biosynthesis (siderophore biosynthesis) in Kosakonia quasisacchari.
